One subsystem of Gut microbiome atlas model msp_1700, a genome-scale metabolic model of unclassified Erysipelatoclostridium (metagenomic species pangenome msp_1700): 10 reactions.
The model file names no subsystems; reactions are grouped by the subsystem or pathway that their identifiers have in BiGG, VMH, KEGG or MetaCyc, so a group may be only a fragment of its pathway.

reaction | equation | compartment | EC | gene rule | PMID
(R)-Mevalonate:NAD+ oxidoreductase (CoA-acetylating) | 2 NAD + CoA + Mevalonic acid ⇌ 2 NADH + 2 H+ + HMG-CoA | cytosol | 1.1.1.88 | - | -
ATP:(R)-5-phosphomevalonate phosphotransferase | ATP + 5-phosphomevalonate ⇌ ADP + 5-diphosphomevalonate | cytosol | 2.7.4.2 | - | -
ATP:(R)-5-diphosphomevalonate carboxy-lyase (dehydrating) | ATP + 5-diphosphomevalonate → ADP + Phosphate + CO2 + Isopentenyldiphosphate | cytosol | 4.1.1.33 | - | -
Isopentenyl-diphosphate delta3-delta2-isomerase | Isopentenyldiphosphate ⇌ DMAPP | cytosol | 5.3.3.2 | - | -
Dimethylallyl-diphosphate:isopentenyl-diphosphate | Isopentenyldiphosphate + DMAPP → PPi + Geranyldiphosphate | cytosol | 2.5.1.1, 2.5.1.10, 2.5.1.29 | - | -
Geranyl-diphosphate:isopentenyl-diphosphate geranyltrans-transferase | Isopentenyldiphosphate + Geranyldiphosphate → PPi + Farnesyldiphosphate | cytosol | 2.5.1.1, 2.5.1.10, 2.5.1.29 | - | -
decaprenyl synthase | 7 Isopentenyldiphosphate + Farnesyldiphosphate → 7 PPi + all trans Decaprenyl diphosphate | cytosol | 2.5.1.91 | - | -
di-trans,poly-cis-Decaprenyl-diphosphate:isopentenyl-diphosphate | 7 Isopentenyldiphosphate + trans,trans,cis-Geranylgeranyl diphosphate → 7 PPi + Bactoprenyl diphosphate | cytosol | 2.5.1.31 | - | -
CTP: 2-C-Methyl-D-erythritol 4-phosphate cytidylyltransferase | CTP + 2-C-methyl-D-erythritol4-phosphate ⇌ PPi + 4--cytidine5-diphospho-2-C-methyl-D-erythritol | cytosol | 2.7.7.60 | - | -
ATP: 4-(Cytidine 5'-diphospho)-2-C-methyl-D-erythritol | ATP + 4--cytidine5-diphospho-2-C-methyl-D-erythritol ⇌ ADP + 2-phospho-4--cytidine5-diphospho-2-C-methyl-D-erythritol | cytosol | 2.7.1.148 | - | -

Subsystem: Terpenoid backbone biosynthesis